ecModel_batch_curated (Yeast-Species-GEMs, ec_Dekkera_bruxellensis_GEM): Reactions with no subsystem (part 2 of 17)
Organism: Brettanomyces bruxellensis
3295 reactions and 604 genes.

reaction | equation | compartment | EC | gene rule | PMID
D-xylose:DP+ 1-oxidoreductase | D-xylose + NADP(+) -> H+ + NADPH + D-xylono-1,5-lactone | cytoplasm | 1.1.1.179 | A0A3F2Y6K3_DEKBR | -
D-xylose:DP+ 1-oxidoreductase (reversible) | H+ + NADPH + D-xylono-1,5-lactone -> D-xylose + NADP(+) | cytoplasm | 1.1.1.179 | A0A3F2Y6K3_DEKBR | -
D-xylose transport (reversible) | D-xylose [cytoplasm] -> D-xylose [extracellular] | several | - | A0A3F2Y9X4_DEKBR or Dekkera_bruxellensis@Seq_2354 or A0A3F2YAB6_DEKBR | -
D-xylose transport | D-xylose [extracellular] -> D-xylose [cytoplasm] | several | - | A0A3F2Y9X4_DEKBR or Dekkera_bruxellensis@Seq_2354 or A0A3F2YAB6_DEKBR | -
Xylitol:DP+ 4-oxidoreductase (L-xylulose-forming) | NADP(+) + xylitol -> D-xylulose + H+ + NADPH | cytoplasm | 1.1.1.10 | A0A3F2Y2M7_DEKBR | -
Xylitol:DP+ 4-oxidoreductase (L-xylulose-forming) (reversible) | D-xylulose + H+ + NADPH -> NADP(+) + xylitol | cytoplasm | 1.1.1.10 | A0A3F2Y2M7_DEKBR | -
D-arabinitol:DP+ oxidoreductase | NADP(+) + D-arabinitol -> D-xylulose + H+ + NADPH | cytoplasm | 1.1.1.287 | A0A3F2YAB6_DEKBR or A0A3F2Y8U9_DEKBR | -
D-arabinitol:DP+ oxidoreductase (reversible) | D-xylulose + H+ + NADPH -> NADP(+) + D-arabinitol | cytoplasm | 1.1.1.287 | A0A3F2YAB6_DEKBR or A0A3F2Y8U9_DEKBR | -
D-arabinitol:DP+ oxidoreductase | NADP(+) + D-arabinitol -> H+ + NADPH + D-ribulose | cytoplasm | 1.1.1.287 | A0A3F2YAB6_DEKBR or A0A3F2Y8U9_DEKBR | -
D-arabinitol:D+ 2-oxidoreductase (D-ribulose-forming) (reversible) | H+ + NADH + D-ribulose -> NAD + D-arabinitol | cytoplasm | 1.1.1.250 | A0A3F2Y9T4_DEKBR | -
D-arabinitol:NAT 4-oxidoreductase | NAD + D-arabinitol -> D-xylulose + H+ + NADH | cytoplasm | 1.1.1.11 | - | -
D-arabinitol:D+ 2-oxidoreductase (D-ribulose-forming) | NAD + D-arabinitol -> H+ + NADH + D-ribulose | cytoplasm | 1.1.1.250 | A0A3F2Y9T4_DEKBR | -
D-arabinitol:DP+ oxidoreductase (reversible) | H+ + NADPH + D-ribulose -> NADP(+) + D-arabinitol | cytoplasm | 1.1.1.287 | A0A3F2YAB6_DEKBR or A0A3F2Y8U9_DEKBR | -
"1,2-Dihydronaphthalene-1,2-diol dehydrogenase" | NADP(+) + 1,2-dihydronaphthalene-1,2-diol -> H+ + NADPH + naphthalene-1,2-diol | cytoplasm | 1.5.1.30, 1.5.1.45 | A0A3F2Y6K3_DEKBR | -
NADPH2:quinone oxidoreductase (reversible) | NADP(+) + 2 1,4-benzosemiquinone -> H+ + NADPH + 2 quinone | cytoplasm | 1.6.5.5 | A0A3F2Y3Q5_DEKBR | -
NADPH2:quinone oxidoreductase | H+ + NADPH + 2 quinone -> NADP(+) + 2 1,4-benzosemiquinone | cytoplasm | 1.6.5.5 | A0A3F2Y3Q5_DEKBR | -
Fe(II):NADP+ oxidoreductase (reversible) | H+ [cytoplasm] + 2 iron(2+) [cytoplasm] + NADP(+) [cytoplasm] -> NADPH [cytoplasm] + 2 iron(3+) [extracellular] | several | 1.16.1.7 | A0A3F2Y7B0_DEKBR or A0A3F2Y521_DEKBR | -
Fe(II):NADP+ oxidoreductase | NADPH [cytoplasm] + 2 iron(3+) [extracellular] -> H+ [cytoplasm] + 2 iron(2+) [cytoplasm] + NADP(+) [cytoplasm] | several | 1.16.1.7 | A0A3F2Y7B0_DEKBR or A0A3F2Y521_DEKBR | -
iron (II) transport | iron(2+) [cytoplasm] -> iron(2+) [mitochondrion] | several | - | Dekkera_bruxellensis@Seq_4349 | -
Fe(II):oxygen oxidoreductase; Fe2+:oxygen oxidoreductase | 4 H+ + 4 iron(2+) + oxygen -> 2 H2O + 4 iron(3+) | mitochondrion | 1.16.3.1 | A0A3F2Y0R5_DEKBR | -
Fe(II):oxygen oxidoreductase; Fe2+:oxygen oxidoreductase (reversible) | 2 H2O + 4 iron(3+) -> 4 H+ + 4 iron(2+) + oxygen | mitochondrion | 1.16.3.1 | A0A3F2Y0R5_DEKBR | -
Fe(II):NADP+ oxidoreductase (reversible) | H+ [cytoplasm] + 2 iron(2+) [cytoplasm] + NADP(+) [cytoplasm] -> NADPH [cytoplasm] + 2 iron(3+) [vacuole] | several | 1.16.1.7 | A0A3F2Y9W4_DEKBR | -
Fe(II):NADP+ oxidoreductase | NADPH [cytoplasm] + 2 iron(3+) [vacuole] -> H+ [cytoplasm] + 2 iron(2+) [cytoplasm] + NADP(+) [cytoplasm] | several | 1.16.1.7 | A0A3F2Y9W4_DEKBR | -
Xylitol:NADP+ 4-oxidoreductase (L-xylulose-forming) (reversible) | NADP(+) + xylitol -> H+ + NADPH + L-xylulose | cytoplasm | 1.1.1.10 | - | -
Xylitol:NADP+ 4-oxidoreductase (L-xylulose-forming) | H+ + NADPH + L-xylulose -> NADP(+) + xylitol | cytoplasm | 1.1.1.10 | - | -
D-glucitol:DP+ oxidoreductase (reversible) | D-glucitol + NADP(+) -> H+ + L-sorbose + NADPH | cytoplasm | 1.14.13.- | Dekkera_bruxellensis@Seq_4155 | -
D-glucitol:DP+ oxidoreductase | H+ + L-sorbose + NADPH -> D-glucitol + NADP(+) | cytoplasm | 1.14.13.- | Dekkera_bruxellensis@Seq_4155 | -
D-sorbitol transport (reversible) | D-glucitol [cytoplasm] -> D-glucitol [extracellular] | several | - | A0A3F2Y9X4_DEKBR or Dekkera_bruxellensis@Seq_2354 or A0A3F2YAB6_DEKBR | -
D-sorbitol transport | D-glucitol [extracellular] -> D-glucitol [cytoplasm] | several | - | A0A3F2Y9X4_DEKBR or Dekkera_bruxellensis@Seq_2354 or A0A3F2YAB6_DEKBR | -
L-sorbose transport (reversible) | L-sorbose [cytoplasm] -> L-sorbose [extracellular] | several | - | A0A3F2Y9X4_DEKBR or Dekkera_bruxellensis@Seq_2354 or A0A3F2YAB6_DEKBR | -
L-sorbose transport | L-sorbose [extracellular] -> L-sorbose [cytoplasm] | several | - | A0A3F2Y9X4_DEKBR or Dekkera_bruxellensis@Seq_2354 or A0A3F2YAB6_DEKBR | -
D-Iditol:NAD+ 2-oxidoreductase (reversible) | H+ + L-sorbose + NADH -> NAD + L-iditol | cytoplasm | 1.1.1.14 | A0A3F2Y0I6_DEKBR or A0A3F2Y0I6_DEKBR | -
D-Iditol:NAD+ 2-oxidoreductase | NAD + L-iditol -> H+ + L-sorbose + NADH | cytoplasm | 1.1.1.14 | A0A3F2Y0I6_DEKBR or A0A3F2Y0I6_DEKBR | -
xylitol transport (reversible) | xylitol [cytoplasm] -> xylitol [extracellular] | several | - | A0A3F2Y9X4_DEKBR or Dekkera_bruxellensis@Seq_2354 or A0A3F2YAB6_DEKBR | -
xylitol transport | xylitol [extracellular] -> xylitol [cytoplasm] | several | - | A0A3F2Y9X4_DEKBR or Dekkera_bruxellensis@Seq_2354 or A0A3F2YAB6_DEKBR | -
ATP:D-ribulose 5-phosphotransferase (reversible) | ATP + D-ribulose -> ADP + D-ribulose 5-phosphate + H+ | cytoplasm | 2.7.1.16, 2.7.1.47 | A0A3F2Y979_DEKBR | -
3,4-dihydroxy-2-butanone-4-phosphate synthase | D-ribulose 5-phosphate -> 2-hydroxy-3-oxobutyl phosphate + formate + H+ | cytoplasm | 4.1.99.12 | A0A3F2Y5X4_DEKBR | -
formate transport (reversible) | formate [cytoplasm] -> formate [extracellular] | several | - | A0A3F2Y0V3_DEKBR | -
formate transport | formate [extracellular] -> formate [cytoplasm] | several | - | A0A3F2Y0V3_DEKBR | -
ATP:D-ribulose 5-phosphotransferase | ADP + D-ribulose 5-phosphate + H+ -> ATP + D-ribulose | cytoplasm | 2.7.1.16, 2.7.1.47 | A0A3F2Y979_DEKBR | -
pyridoxine symport (reversible) | H+ [cytoplasm] + pyridoxine [cytoplasm] -> H+ [extracellular] + pyridoxine [extracellular] | several | - | A0A3F2XWD9_DEKBR | -
pyridoxine symport | H+ [extracellular] + pyridoxine [extracellular] -> H+ [cytoplasm] + pyridoxine [cytoplasm] | several | - | A0A3F2XWD9_DEKBR | -
riboflavin-5-phosphate phosphohydrolase | FMN + H2O -> phosphate + riboflavin | cytoplasm | 3.1.3.2 | A0A3F2XZH6_DEKBR or A0A3F2Y852_DEKBR | -
riboflavin transport | riboflavin [cytoplasm] -> riboflavin [mitochondrion] | several | - | - | -
riboflavin-5-phosphate phosphohydrolase (reversible) | phosphate + riboflavin -> FMN + H2O | cytoplasm | 3.1.3.2 | A0A3F2XZH6_DEKBR or A0A3F2Y852_DEKBR | -
fumarate reductase (FMN) (reversible) (No1) | FMN + succinate + 4.2215e-07 prot_A0A3F2Y730 -> FMNH2 + fumarate | cytoplasm | - | A0A3F2Y730_DEKBR | -
glycoaldehyde transport | glycolaldehyde [cytoplasm] -> glycolaldehyde [mitochondrion] | several | - | - | -
glycoaldehyde transport (reversible) | glycolaldehyde [mitochondrion] -> glycolaldehyde [cytoplasm] | several | - | - | -
glycoaldehyde transport (reversible) | glycolaldehyde [cytoplasm] -> glycolaldehyde [extracellular] | several | - | - | -
glycoaldehyde transport | glycolaldehyde [extracellular] -> glycolaldehyde [cytoplasm] | several | - | - | -
sulfite transport | sulphite [cytoplasm] -> sulphite [extracellular] | several | - | A0A3F2Y320_DEKBR | -
sulphite transport | sulphite [cytoplasm] -> sulphite [mitochondrion] | several | - | - | -
thiosulfate:cyanide sulfurtranserase (reversible) | H+ + sulphite + thiocyanate -> hydrogen cyanide + thiosulfate | mitochondrion | 2.8.1.1, 2.8.1.- | A0A3F2XYI4_DEKBR or A0A3F2Y6H7_DEKBR | -
thiosulfate:cyanide sulfurtranserase | hydrogen cyanide + thiosulfate -> H+ + sulphite + thiocyanate | mitochondrion | 2.8.1.1, 2.8.1.- | A0A3F2XYI4_DEKBR or A0A3F2Y6H7_DEKBR | -
sulphite transport (reversible) | sulphite [mitochondrion] -> sulphite [cytoplasm] | several | - | - | -
thiosulfate transport (reversible) | thiosulfate [mitochondrion] -> thiosulfate [cytoplasm] | several | - | - | -
thiosulfate transport | thiosulfate [cytoplasm] -> thiosulfate [mitochondrion] | several | - | - | -
thiosulfate:ferricytochrome-c oxidoreductase (reversible) | 2 ferrocytochrome c [mitochondrion] + 2 thiosulfate [cytoplasm] -> 2 ferricytochrome c [mitochondrion] + tetrathionate [cytoplasm] | several | 1.8.2.2 | - | -
thiosulfate:ferricytochrome-c oxidoreductase | 2 ferricytochrome c [mitochondrion] + tetrathionate [cytoplasm] -> 2 ferrocytochrome c [mitochondrion] + 2 thiosulfate [cytoplasm] | several | 1.8.2.2 | - | -
thiosulfate transport (reversible) | thiosulfate [cytoplasm] -> thiosulfate [extracellular] | several | - | - | -
thiosulfate transport | thiosulfate [extracellular] -> thiosulfate [cytoplasm] | several | - | - | -
etrathionate transport via diffusion (reversible) | tetrathionate [cytoplasm] -> tetrathionate [extracellular] | several | - | - | -
etrathionate transport via diffusion | tetrathionate [extracellular] -> tetrathionate [cytoplasm] | several | - | - | -
L-cysteine:sulfur-acceptor sulfurtransferase | (sulfur carrier)-H + L-cysteine -> L-alanine + (sulfur carrier)-SH | mitochondrion | 2.8.1.7 | A0A3F2Y1X8_DEKBR | -
L-alanine transport | L-alanine [mitochondrion] -> L-alanine [cytoplasm] | several | - | - | -
L-cysteine:sulfur-acceptor sulfurtransferase (reversible) | L-alanine + (sulfur carrier)-SH -> (sulfur carrier)-H + L-cysteine | mitochondrion | 2.8.1.7 | A0A3F2Y1X8_DEKBR | -
acetyl-CoA transport | acetyl-CoA [cytoplasm] -> acetyl-CoA [nucleus] | several | - | - | -
acetyl-CoA transport (reversible) | acetyl-CoA [nucleus] -> acetyl-CoA [cytoplasm] | several | - | - | -
diamine transaminase | acetyl-CoA + spermine -> CoA + H+ + N(1)-acetylspermine | cytoplasm | - | A0A3F2Y2B7_DEKBR | -
spermidine acetyltransferase | acetyl-CoA + spermidine -> CoA + H+ + N(1)-acetylspermidine | cytoplasm | - | - | -
L-Cysteine:oxygen oxidoreductase (No1) | L-cysteine + oxygen + 7.716e-05 prot_A0A3F2Y0U8 -> H+ + 3-sulfino-L-alanine | cytoplasm | - | A0A3F2Y0U8_DEKBR | -
3-Sulfino-L-alanine 4-carboxy-lyase | H2O + 3-sulfino-L-alanine -> L-alanine + sulphite | cytoplasm | 3.13.1.- | - | -
3-Sulfino-L-alanine transport via proton antiport (reversible) | H+ [cytoplasm] + 3-sulfino-L-alanine [cytoplasm] -> H+ [extracellular] + 3-sulfino-L-alanine [extracellular] | several | - | - | -
3-Sulfino-L-alanine transport via proton antiport | H+ [extracellular] + 3-sulfino-L-alanine [extracellular] -> H+ [cytoplasm] + 3-sulfino-L-alanine [cytoplasm] | several | - | - | -
Acetylcysteine transport via proton symport (reversible) | H+ [cytoplasm] + N-acetyl-L-cysteine [cytoplasm] -> H+ [extracellular] + N-acetyl-L-cysteine [extracellular] | several | - | - | -
Acetylcysteine transport via proton symport | H+ [extracellular] + N-acetyl-L-cysteine [extracellular] -> H+ [cytoplasm] + N-acetyl-L-cysteine [cytoplasm] | several | - | - | -
MNXR97026 | ATP [cytoplasm] + H2O [cytoplasm] + L-cysteine [extracellular] -> ADP [cytoplasm] + H+ [cytoplasm] + L-cysteine [cytoplasm] + phosphate [cytoplasm] | several | 3.6.3.21 | A0A3F2XXN9_DEKBR | -
glycine transport | L-glycine [cytoplasm] -> L-glycine [mitochondrion] | several | - | A0A3F2Y0P7_DEKBR | -
glycine transport (reversible) | L-glycine [mitochondrion] -> L-glycine [cytoplasm] | several | - | A0A3F2Y0P7_DEKBR | -
Thiamine thiazole synthase (Thiazole biosynthetic enzyme) | L-glycine + NAD + Sulfur donor -> 3 H2O + nicotinamide + ADP-5-ethyl-4-methylthiazole-2-carboxylate | cytoplasm | - | A0A3F2Y766_DEKBR | -
nicotinamide N-methyltransferase | nicotinamide + S-adenosyl-L-methionine -> 1-methylnicotinamide + S-adenosyl-L-homocysteine | cytoplasm | 2.1.1.- | A0A3F2Y2L5_DEKBR | -
S-adenosyl-L-homocysteine transport | S-adenosyl-L-homocysteine [cytoplasm] -> S-adenosyl-L-homocysteine [mitochondrion] | several | - | - | -
S-adenosyl-L-homocysteine transport (reversible) | S-adenosyl-L-homocysteine [mitochondrion] -> S-adenosyl-L-homocysteine [cytoplasm] | several | - | - | -
S-adenosyl-L-homocysteine transport, cytoplasm-ER membrane | S-adenosyl-L-homocysteine [cytoplasm] -> S-adenosyl-L-homocysteine [endoplasmic reticulum membrane] | several | - | - | -
S-adenosyl-L-homocysteine transport, cytoplasm-ER membrane (reversible) | S-adenosyl-L-homocysteine [endoplasmic reticulum membrane] -> S-adenosyl-L-homocysteine [cytoplasm] | several | - | - | -
Cytochrome c lysine N-methyltransferase 1 (EC 2.1.1.59) (reversible) | H+ + S-adenosyl-L-homocysteine + [cytochrome c]-N6-methyl-L-lysine -> S-adenosyl-L-methionine + [cytochrome c]-L-lysine | cytoplasm | 2.1.1.59 | A0A3F2Y8L9_DEKBR | -
3-isopropylmalate 3-methyltransferase | (2R,3S)-3-isopropylmalate + S-adenosyl-L-methionine -> 3-hydroxy-2-isopropyl-4-methoxy-4-oxobutanoate + S-adenosyl-L-homocysteine | cytoplasm | 2.1.1.145 | A0A3F2Y5R2_DEKBR | -
S-adenosyl-L-methionine:carnosine N-methyltransferase (reversible) | H+ + S-adenosyl-L-homocysteine + anserine -> S-adenosyl-L-methionine + carnosine | cytoplasm | 2.1.1.22 | A0A3F2Y4G4_DEKBR | -
diphthine synthase | 2-(3-amino-3-carboxypropyl)-L-histidine + S-adenosyl-L-methionine -> 2-[3-carboxy-3-(methylammonio)propyl]-L-histidine + H+ + S-adenosyl-L-homocysteine | cytoplasm | 2.1.1.314 | A0A3F2Y0C2_DEKBR | -
S-Adenosyl-L-methionine:protein-C-terminal-S-farnesyl-L-cysteine O-methyltransferase (reversible) (No1) | S-adenosyl-L-homocysteine + Protein C-terminal S-farnesyl-L-cysteine methyl ester + 0.00022222 prot_A0A3F2XX35 -> S-adenosyl-L-methionine + Protein C-terminal S-farnesyl-L-cysteine | cytoplasm | - | A0A3F2XX35_DEKBR | -
hnRNP arginine N-methyltransferase | L-histidine + S-adenosyl-L-methionine -> H+ + N(pros)-methyl-L-histidine + S-adenosyl-L-homocysteine | cytoplasm | 2.1.1.- | A0A3F2XWN5_DEKBR | -
trans-aconitate 3-methyltransferase | S-adenosyl-L-methionine + trans-aconitate -> (2E)-3-(methoxycarbonyl)pent-2-enedioic acid + S-adenosyl-L-homocysteine | cytoplasm | 2.1.1.145 | A0A3F2Y5R2_DEKBR | -
S-adenosyl-L-methionine transport | S-adenosyl-L-methionine [cytoplasm] -> S-adenosyl-L-methionine [mitochondrion] | several | - | A0A3F2XYA2_DEKBR | -
S-adenosyl-L-methionine transport (reversible) | S-adenosyl-L-methionine [mitochondrion] -> S-adenosyl-L-methionine [cytoplasm] | several | - | A0A3F2XYA2_DEKBR | -
cholestenol delta-isomerase, lumped reaction | oxygen + S-adenosyl-L-methionine + zymosterol -> ergosta-5,7,22,24(28)-tetraen-3beta-ol + H+ + 2 H2O + S-adenosyl-L-homocysteine | cytoplasm | - | - | -
ergosta-5,6,22,24,(28)-tetraen-3beta-ol transport | ergosta-5,7,22,24(28)-tetraen-3beta-ol [cytoplasm] -> ergosta-5,7,22,24(28)-tetraen-3beta-ol [endoplasmic reticulum] | several | - | - | -
ergosta-5,6,22,24,(28)-tetraen-3beta-ol transport (reversible) | ergosta-5,7,22,24(28)-tetraen-3beta-ol [endoplasmic reticulum] -> ergosta-5,7,22,24(28)-tetraen-3beta-ol [cytoplasm] | several | - | - | -
ergosta-5,7,22,24(28)-tetraen-3beta-ol transport (reversible) | ergosta-5,7,22,24(28)-tetraen-3beta-ol [cytoplasm] -> ergosta-5,7,22,24(28)-tetraen-3beta-ol [extracellular] | several | - | - | -
ergosta-5,7,22,24(28)-tetraen-3beta-ol transport | ergosta-5,7,22,24(28)-tetraen-3beta-ol [extracellular] -> ergosta-5,7,22,24(28)-tetraen-3beta-ol [cytoplasm] | several | - | - | -
S-adenosyl-L-methionine transport, cytoplasm-ER membrane | S-adenosyl-L-methionine [cytoplasm] -> S-adenosyl-L-methionine [endoplasmic reticulum membrane] | several | - | - | -
S-adenosyl-L-methionine transport, cytoplasm-ER membrane (reversible) | S-adenosyl-L-methionine [endoplasmic reticulum membrane] -> S-adenosyl-L-methionine [cytoplasm] | several | - | - | -
Cytochrome c lysine N-methyltransferase 1 (EC 2.1.1.59) | S-adenosyl-L-methionine + [cytochrome c]-L-lysine -> H+ + S-adenosyl-L-homocysteine + [cytochrome c]-N6-methyl-L-lysine | cytoplasm | 2.1.1.59 | A0A3F2Y8L9_DEKBR | -
S-adenosyl-L-methionine:carnosine N-methyltransferase | S-adenosyl-L-methionine + carnosine -> H+ + S-adenosyl-L-homocysteine + anserine | cytoplasm | 2.1.1.22 | A0A3F2Y4G4_DEKBR | -
S-adenosyl-L-methionine transport | S-adenosyl-L-methionine [cytoplasm] -> S-adenosyl-L-methionine [nucleus] | several | - | - | -
S-adenosyl-L-methionine transport (reversible) | S-adenosyl-L-methionine [nucleus] -> S-adenosyl-L-methionine [cytoplasm] | several | - | - | -
S-Adenosyl-L-methionine:protein-C-terminal-S-farnesyl-L-cysteine O-methyltransferase (No1) | S-adenosyl-L-methionine + Protein C-terminal S-farnesyl-L-cysteine + 0.00022222 prot_A0A3F2XX35 -> S-adenosyl-L-homocysteine + Protein C-terminal S-farnesyl-L-cysteine methyl ester | cytoplasm | - | A0A3F2XX35_DEKBR | -
S-Adenosyl-L-methionine:histone-L-lysine N6-methyltransferase (arm) | S-adenosyl-L-methionine + L-lysine-[histone] -> pmet_r_4193 | nucleus | - | A0A3F2Y6P3_DEKBR or A0A3F2YA85_DEKBR or A0A3F2Y476_DEKBR or A0A3F2Y4H8_DEKBR | -
S-Adenosyl-L-methionine:histone-L-lysine N6-methyltransferase (No1) | pmet_r_4193 [nucleus] + 0.00021044 prot_A0A3F2Y6P3 [cytoplasm] -> H+ [nucleus] + S-adenosyl-L-homocysteine [nucleus] + N6-methyl-L-lysine-[histone] [nucleus] | several | - | A0A3F2Y6P3_DEKBR | -
S-Adenosyl-L-methionine:histone-L-lysine N6-methyltransferase (reversible) (arm) | H+ + S-adenosyl-L-homocysteine + N6-methyl-L-lysine-[histone] -> pmet_r_4193_REV | nucleus | - | A0A3F2Y6P3_DEKBR or A0A3F2YA85_DEKBR or A0A3F2Y476_DEKBR or A0A3F2Y4H8_DEKBR | -
S-Adenosyl-L-methionine:histone-L-lysine N6-methyltransferase (reversible) (No1) | 0.00021044 prot_A0A3F2Y6P3 [cytoplasm] + pmet_r_4193_REV [nucleus] -> S-adenosyl-L-methionine [nucleus] + L-lysine-[histone] [nucleus] | several | - | A0A3F2Y6P3_DEKBR | -
S-Adenosyl-L-methionine:histone-L-lysine N6-methyltransferase (reversible) (No2) | 0.00021044 prot_A0A3F2YA85 [cytoplasm] + pmet_r_4193_REV [nucleus] -> S-adenosyl-L-methionine [nucleus] + L-lysine-[histone] [nucleus] | several | - | A0A3F2YA85_DEKBR | -
S-Adenosyl-L-methionine:histone-L-lysine N6-methyltransferase (reversible) (No3) | 0.00021044 prot_A0A3F2Y476 [cytoplasm] + pmet_r_4193_REV [nucleus] -> S-adenosyl-L-methionine [nucleus] + L-lysine-[histone] [nucleus] | several | - | A0A3F2Y476_DEKBR | -
S-Adenosyl-L-methionine:histone-L-lysine N6-methyltransferase (reversible) (No4) | 0.00021044 prot_A0A3F2Y4H8 [cytoplasm] + pmet_r_4193_REV [nucleus] -> S-adenosyl-L-methionine [nucleus] + L-lysine-[histone] [nucleus] | several | - | A0A3F2Y4H8_DEKBR | -
S-Adenosyl-L-methionine:histone-L-lysine N6-methyltransferase (No2) | pmet_r_4193 [nucleus] + 0.00021044 prot_A0A3F2YA85 [cytoplasm] -> H+ [nucleus] + S-adenosyl-L-homocysteine [nucleus] + N6-methyl-L-lysine-[histone] [nucleus] | several | - | A0A3F2YA85_DEKBR | -
S-Adenosyl-L-methionine:histone-L-lysine N6-methyltransferase (No3) | pmet_r_4193 [nucleus] + 0.00021044 prot_A0A3F2Y476 [cytoplasm] -> H+ [nucleus] + S-adenosyl-L-homocysteine [nucleus] + N6-methyl-L-lysine-[histone] [nucleus] | several | - | A0A3F2Y476_DEKBR | -
S-Adenosyl-L-methionine:histone-L-lysine N6-methyltransferase (No4) | pmet_r_4193 [nucleus] + 0.00021044 prot_A0A3F2Y4H8 [cytoplasm] -> H+ [nucleus] + S-adenosyl-L-homocysteine [nucleus] + N6-methyl-L-lysine-[histone] [nucleus] | several | - | A0A3F2Y4H8_DEKBR | -
protein N6-(octanoyl)lysine:sulfur sulfurtransferase (No1) | 2 S-adenosyl-L-methionine [mitochondrion] + Protein N6-(octanoyl)lysine [mitochondrion] + 2 Sulfur donor [mitochondrion] + 5.2312e-08 prot_A0A3F2Y3C2 [cytoplasm] -> 2 L-methionine [mitochondrion] + Protein N6-(lipoyl)lysine [mitochondrion] + 2 5'-Deoxyadenosine [mitochondrion] | several | - | A0A3F2Y3C2_DEKBR | -
methionine transport | L-methionine [mitochondrion] -> L-methionine [cytoplasm] | several | - | A0A3F2XXY3_DEKBR or Dekkera_bruxellensis@Seq_3812 or A0A3F2Y349_DEKBR or A0A3F2Y139_DEKBR | -
protein N6-(octanoyl)lysine:sulfur sulfurtransferase (reversible) (No1) | 2 L-methionine [mitochondrion] + Protein N6-(lipoyl)lysine [mitochondrion] + 2 5'-Deoxyadenosine [mitochondrion] + 5.2312e-08 prot_A0A3F2Y3C2 [cytoplasm] -> 2 S-adenosyl-L-methionine [mitochondrion] + Protein N6-(octanoyl)lysine [mitochondrion] + 2 Sulfur donor [mitochondrion] | several | - | A0A3F2Y3C2_DEKBR | -
octanoyl-[acp]:sulfur sulfurtransferase (No1) | octanoyl-ACP [mitochondrion] + 2 S-adenosyl-L-methionine [mitochondrion] + 2 Sulfur donor [mitochondrion] + 5.2312e-08 prot_A0A3F2Y3C2 [cytoplasm] -> 2 L-methionine [mitochondrion] + Lipoyl-[acp] [mitochondrion] + 2 5'-Deoxyadenosine [mitochondrion] | several | - | A0A3F2Y3C2_DEKBR | -
octanoyl-[acp]:sulfur sulfurtransferase (reversible) (No1) | 2 L-methionine [mitochondrion] + Lipoyl-[acp] [mitochondrion] + 2 5'-Deoxyadenosine [mitochondrion] + 5.2312e-08 prot_A0A3F2Y3C2 [cytoplasm] -> octanoyl-ACP [mitochondrion] + 2 S-adenosyl-L-methionine [mitochondrion] + 2 Sulfur donor [mitochondrion] | several | - | A0A3F2Y3C2_DEKBR | -
octanoyl-[acp]:protein N6-octanoyltransferase (No1) | octanoyl-ACP [mitochondrion] + Apoprotein [mitochondrion] + 0.0013889 prot_A0A3F2Y5Q6 [cytoplasm] -> ACP1 [mitochondrion] + Protein N6-(octanoyl)lysine [mitochondrion] | several | - | A0A3F2Y5Q6_DEKBR | -
octanoyl-[acp]:protein N6-octanoyltransferase (reversible) (No1) | ACP1 [mitochondrion] + Protein N6-(octanoyl)lysine [mitochondrion] + 0.0013889 prot_A0A3F2Y5Q6 [cytoplasm] -> octanoyl-ACP [mitochondrion] + Apoprotein [mitochondrion] | several | - | A0A3F2Y5Q6_DEKBR | -
lipoyl-[acp]:protein N6-lipoyltransferase (No1) | Apoprotein [mitochondrion] + Lipoyl-[acp] [mitochondrion] + 0.0013889 prot_A0A3F2Y5Q6 [cytoplasm] -> ACP1 [mitochondrion] + Protein N6-(lipoyl)lysine [mitochondrion] | several | - | A0A3F2Y5Q6_DEKBR | -
lipoyl-[acp]:protein N6-lipoyltransferase (reversible) (No1) | ACP1 [mitochondrion] + Protein N6-(lipoyl)lysine [mitochondrion] + 0.0013889 prot_A0A3F2Y5Q6 [cytoplasm] -> Apoprotein [mitochondrion] + Lipoyl-[acp] [mitochondrion] | several | - | A0A3F2Y5Q6_DEKBR | -
nicotinamide diffusion | nicotinamide [cytoplasm] -> nicotinamide [nucleus] | several | - | - | -
nicotinamide diffusion (reversible) | nicotinamide [nucleus] -> nicotinamide [cytoplasm] | several | - | - | -
Thiamine thiazole synthase (Thiazole biosynthetic enzyme) (reversible) | 3 H2O + nicotinamide + ADP-5-ethyl-4-methylthiazole-2-carboxylate -> L-glycine + NAD + Sulfur donor | cytoplasm | - | A0A3F2Y766_DEKBR | -
Glycine transport (vacuole) | H+ [cytoplasm] + L-glycine [cytoplasm] -> H+ [vacuole] + L-glycine [vacuole] | several | - | - | -
Glycine transport (vacuole) (reversible) | H+ [vacuole] + L-glycine [vacuole] -> H+ [cytoplasm] + L-glycine [cytoplasm] | several | - | - | -
glycine:oxygen oxidoreductase (deaminating);Aminoacetic acid:oxygen oxidoreductase (deaminating) | H2O + L-glycine + oxygen -> ammonium + glyoxylate + hydrogen peroxide | cytoplasm | 1.4.3.19, 1.4.3.3 | A0A3F2Y6A6_DEKBR or A0A3F2Y9Y0_DEKBR or A0A3F2Y2L0_DEKBR | -
glycine transport (reversible) | H+ [cytoplasm] + L-glycine [cytoplasm] -> H+ [extracellular] + L-glycine [extracellular] | several | - | A0A3F2XXY3_DEKBR or Dekkera_bruxellensis@Seq_3812 or A0A3F2Y349_DEKBR or A0A3F2Y139_DEKBR or A0A3F2Y1I5_DEKBR or A0A3F2Y7B2_DEKBR | -
glycine transport | H+ [extracellular] + L-glycine [extracellular] -> H+ [cytoplasm] + L-glycine [cytoplasm] | several | - | A0A3F2XXY3_DEKBR or Dekkera_bruxellensis@Seq_3812 or A0A3F2Y349_DEKBR or A0A3F2Y139_DEKBR or A0A3F2Y1I5_DEKBR or A0A3F2Y7B2_DEKBR | -
Cys-Gly metallodipeptidase DUG1 (EC 3.4.13.-) (Deficient in utilization of glutathione protein 1) (GSH degradosomal complex subunit DUG1) (reversible) | L-glycine + S-Substituted L-cysteine -> H2O + R-S-Cysteinylglycine | cytoplasm | 3.4.13.- | A0A3F2Y181_DEKBR | -
Cys-Gly metallodipeptidase DUG1 (EC 3.4.13.-) (Deficient in utilization of glutathione protein 1) (GSH degradosomal complex subunit DUG1) | H2O + R-S-Cysteinylglycine -> L-glycine + S-Substituted L-cysteine | cytoplasm | 3.4.13.- | A0A3F2Y181_DEKBR | -
glutaminase | H2O + L-glutamine -> ammonium + L-glutamate | cytoplasm | - | A0A3F2XZJ0_DEKBR | -
L-glutamine transport | H+ [vacuole] + L-glutamine [cytoplasm] -> H+ [cytoplasm] + L-glutamine [vacuole] | several | - | A0A3F2XY75_DEKBR | -
L-glutamine transport | L-glutamine [cytoplasm] -> L-glutamine [nucleus] | several | - | - | -
L-glutamine transport (reversible) | L-glutamine [nucleus] -> L-glutamine [cytoplasm] | several | - | - | -
L-glutamine transport | L-glutamine [cytoplasm] -> L-glutamine [mitochondrion] | several | - | - | -
L-glutamine transport (reversible) | L-glutamine [mitochondrion] -> L-glutamine [cytoplasm] | several | - | - | -
L-glutamine transport (reversible) | H+ [cytoplasm] + L-glutamine [cytoplasm] -> H+ [extracellular] + L-glutamine [extracellular] | several | - | A0A3F2XXY3_DEKBR or Dekkera_bruxellensis@Seq_3812 or A0A3F2Y349_DEKBR or A0A3F2Y139_DEKBR or A0A3F2Y1I5_DEKBR | -
L-glutamine transport | H+ [extracellular] + L-glutamine [extracellular] -> H+ [cytoplasm] + L-glutamine [cytoplasm] | several | - | A0A3F2XXY3_DEKBR or Dekkera_bruxellensis@Seq_3812 or A0A3F2Y349_DEKBR or A0A3F2Y139_DEKBR or A0A3F2Y1I5_DEKBR | -
Glutamyl-tRNA(Gln) amidotransferase subunit B, mitochondrial (Glu-AdT subunit B) (EC 6.3.5.-) (Cytochrome c oxidase assembly factor PET112) (No1) | ATP [mitochondrion] + H2O [mitochondrion] + L-glutamyl-tRNA(Gln) [mitochondrion] + L-glutamine [mitochondrion] + 1.0443e-07 prot_A0A3F2Y9W9 [cytoplasm] -> ADP [mitochondrion] + 2 H+ [mitochondrion] + L-glutamate [mitochondrion] + phosphate [mitochondrion] + Gln-tRNA(Gln) [mitochondrion] | several | - | A0A3F2Y9W9_DEKBR | -
uracil hydro-lyase (adding D-ribose 5-phosphate;pseudouridine-5'-phosphate-forming) | uracil + aldehydo-D-ribose 5-phosphate -> H2O + pseudouridine 5'-phosphate | cytoplasm | 4.2.1.70 | A0A3F2Y555_DEKBR | -
yUMP synthetase (reversible) | H2O + pseudouridine 5'-phosphate -> ribose-5-phosphate + uracil | cytoplasm | 5.4.99.-, 5.4.99.25, 5.4.99.44, 5.4.99.45 | A0A3F2Y8I1_DEKBR or A0A3F2Y841_DEKBR or Dekkera_bruxellensis@Seq_2664 | -
yUMP synthetase | ribose-5-phosphate + uracil -> H2O + pseudouridine 5'-phosphate | cytoplasm | 5.4.99.-, 5.4.99.25, 5.4.99.44, 5.4.99.45 | A0A3F2Y8I1_DEKBR or A0A3F2Y841_DEKBR or Dekkera_bruxellensis@Seq_2664 | -
uracil hydro-lyase (adding D-ribose 5-phosphate;pseudouridine-5'-phosphate-forming) (reversible) | H2O + pseudouridine 5'-phosphate -> uracil + aldehydo-D-ribose 5-phosphate | cytoplasm | 4.2.1.70 | A0A3F2Y555_DEKBR | -
3-oxopropanoate carboxy-lyase | H+ + 3-oxopropanoate -> acetaldehyde + CO2 | cytoplasm | 4.1.1.-, 4.2.1.155 | - | -
acetaldehyde transport (reversible) | acetaldehyde [cytoplasm] -> acetaldehyde [mitochondrion] | several | - | - | -
acetaldehyde transport | acetaldehyde [mitochondrion] -> acetaldehyde [cytoplasm] | several | - | - | -
acetaldehyde transport (reversible) | acetaldehyde [cytoplasm] -> acetaldehyde [extracellular] | several | - | - | -
acetaldehyde transport | acetaldehyde [extracellular] -> acetaldehyde [cytoplasm] | several | - | - | -
3-Oxalomalate transport via proton symport (reversible) | H+ [cytoplasm] + 3-oxalomalate(3-) [cytoplasm] -> H+ [extracellular] + 3-oxalomalate(3-) [extracellular] | several | - | - | -
3-Oxalomalate transport via proton symport | H+ [extracellular] + 3-oxalomalate(3-) [extracellular] -> H+ [cytoplasm] + 3-oxalomalate(3-) [cytoplasm] | several | - | - | -
citrate hydroxymutase (arm) | citrate -> pmet_r_4262 | mitochondrion | - | A0A3F2Y5B3_DEKBR or A0A3F2XZP1_DEKBR | -
citrate hydroxymutase (No1) | 5.2411e-05 prot_A0A3F2Y5B3 [cytoplasm] + pmet_r_4262 [mitochondrion] -> isocitrate [mitochondrion] | several | - | A0A3F2Y5B3_DEKBR | -
citrate hydroxymutase (reversible) (arm) | isocitrate -> pmet_r_4262_REV | mitochondrion | - | A0A3F2Y5B3_DEKBR or A0A3F2XZP1_DEKBR | -
citrate hydroxymutase (reversible) (No1) | 0.00025253 prot_A0A3F2Y5B3 [cytoplasm] + pmet_r_4262_REV [mitochondrion] -> citrate [mitochondrion] | several | - | A0A3F2Y5B3_DEKBR | -
citrate hydroxymutase (reversible) (No2) | 0.00025253 prot_A0A3F2XZP1 [cytoplasm] + pmet_r_4262_REV [mitochondrion] -> citrate [mitochondrion] | several | - | A0A3F2XZP1_DEKBR | -
citrate hydroxymutase (No2) | 5.2411e-05 prot_A0A3F2XZP1 [cytoplasm] + pmet_r_4262 [mitochondrion] -> isocitrate [mitochondrion] | several | - | A0A3F2XZP1_DEKBR | -
citrate transport (reversible) | citrate [cytoplasm] -> citrate [extracellular] | several | - | - | -
citrate transport | citrate [extracellular] -> citrate [cytoplasm] | several | - | - | -
Phosphoenolpyruvate transport in via proton symport (reversible) | H+ [cytoplasm] + phosphoenolpyruvate [cytoplasm] -> H+ [extracellular] + phosphoenolpyruvate [extracellular] | several | - | - | -
Phosphoenolpyruvate transport in via proton symport | H+ [extracellular] + phosphoenolpyruvate [extracellular] -> H+ [cytoplasm] + phosphoenolpyruvate [cytoplasm] | several | - | - | -
2-aminobutyrate transport (reversible) | H+ [cytoplasm] + 2-aminobutanoate [cytoplasm] -> H+ [extracellular] + 2-aminobutanoate [extracellular] | several | - | - | -
2-aminobutyrate transport | H+ [extracellular] + 2-aminobutanoate [extracellular] -> H+ [cytoplasm] + 2-aminobutanoate [cytoplasm] | several | - | - | -
fumarate reductase (No1) | FADH2 [mitochondrion] + fumarate [mitochondrion] + 4.2215e-07 prot_A0A3F2Y730 [cytoplasm] -> FAD [mitochondrion] + succinate [mitochondrion] | several | - | A0A3F2Y730_DEKBR | -
succinate:NAD+ oxidoreductase (No1) | fumarate [mitochondrion] + H+ [mitochondrion] + NADH [mitochondrion] + 4.2215e-07 prot_A0A3F2Y730 [cytoplasm] -> NAD [mitochondrion] + succinate [mitochondrion] | several | - | A0A3F2Y730_DEKBR | -
Methionine aminopeptidase 2 (MAP 2) (MetAP 2) (EC 3.4.11.18) (Peptidase M) (No2) | pmet_r_4156 [vacuole] + 1.8323e-07 prot_A0A3F2Y071 [cytoplasm] -> L-methionine [vacuole] + L-alanine [vacuole] | several | - | A0A3F2Y071_DEKBR | -
Met-Ala transport via proton symport (extracellular to cytosol) (reversible) | H+ [cytoplasm] + Met-Ala [cytoplasm] -> H+ [extracellular] + Met-Ala [extracellular] | several | - | Dekkera_bruxellensis@Seq_142 or Dekkera_bruxellensis@Seq_204 or A0A3F2XZJ2_DEKBR or Dekkera_bruxellensis@Seq_4787 or Dekkera_bruxellensis@Seq_482 | -
Met-Ala transport via proton symport (extracellular to cytosol) | H+ [extracellular] + Met-Ala [extracellular] -> H+ [cytoplasm] + Met-Ala [cytoplasm] | several | - | Dekkera_bruxellensis@Seq_142 or Dekkera_bruxellensis@Seq_204 or A0A3F2XZJ2_DEKBR or Dekkera_bruxellensis@Seq_4787 or Dekkera_bruxellensis@Seq_482 | -
Methionine aminopeptidase 2 (MAP 2) (MetAP 2) (EC 3.4.11.18) (Peptidase M) (reversible) (No2) | 1.8323e-07 prot_A0A3F2Y071 [cytoplasm] + pmet_r_4156_REV [vacuole] -> H2O [vacuole] + Met-Ala [vacuole] | several | - | A0A3F2Y071_DEKBR | -
L-methionine:oxidized-thioredoxin S-oxidoreductase (reversible) | TRX1 + L-Methionine S-oxide -> H2O + L-methionine + TRX1 disulphide | cytoplasm | 1.8.4.14 | A0A3F2Y4K5_DEKBR | -
L-methionine S-oxide transport via diffusion (extracellular) (reversible) | L-Methionine S-oxide [cytoplasm] -> L-Methionine S-oxide [extracellular] | several | - | - | -
L-methionine S-oxide transport via diffusion (extracellular) | L-Methionine S-oxide [extracellular] -> L-Methionine S-oxide [cytoplasm] | several | - | - | -
N-Acetylmethionine transport via proton symport (reversible) | H+ [cytoplasm] + N(alpha)-acetyl-L-methionine [cytoplasm] -> H+ [extracellular] + N(alpha)-acetyl-L-methionine [extracellular] | several | - | - | -
N-Acetylmethionine transport via proton symport | H+ [extracellular] + N(alpha)-acetyl-L-methionine [extracellular] -> H+ [cytoplasm] + N(alpha)-acetyl-L-methionine [cytoplasm] | several | - | - | -
4-hydroxybenzoate formation | 4-hydroxybenzoyl-CoA + H2O -> 4-hydroxybenzoate + CoA + H+ | mitochondrion | - | - | -
4-hydroxybenzoate transport (reversible) | 4-hydroxybenzoate [mitochondrion] -> 4-hydroxybenzoate [cytoplasm] | several | - | - | -
4-hydroxybenzoate transport | 4-hydroxybenzoate [cytoplasm] -> 4-hydroxybenzoate [mitochondrion] | several | - | - | -
ethyl acetate-hydrolyzing esterase | ethyl acetate + H2O -> acetate + ethanol + H+ | cytoplasm | 3.1.-.- | Dekkera_bruxellensis@Seq_1767 or A0A3F2YAB1_DEKBR or A0A3F2Y8S4_DEKBR | -
ethanol transport | ethanol [cytoplasm] -> ethanol [extracellular] | several | - | - | -
ethanol transport (reversible) | ethanol [extracellular] -> ethanol [cytoplasm] | several | - | - | -
ethanol transport, mitochondrial | ethanol [cytoplasm] -> ethanol [mitochondrion] | several | - | - | -
ethanol transport, mitochondrial (reversible) | ethanol [mitochondrion] -> ethanol [cytoplasm] | several | - | - | -
glycine C-acetyltransferase | CoA + L-2-amino-3-oxobutanoate -> acetyl-CoA + L-glycine | cytoplasm | - | - | -
hydrogen peroxide reductase (thioredoxin) | hydrogen peroxide + TRX1 -> 2 H2O + TRX1 disulphide | mitochondrion | 1.11.1.15 | A0A3F2XYL9_DEKBR and A0A3F2Y1W1_DEKBR | -
isoamyl acetate-hydrolyzing esterase | H2O + isoamyl acetate -> acetate + H+ + isoamylol | cytoplasm | 3.1.-.- | Dekkera_bruxellensis@Seq_1767 or A0A3F2YAB1_DEKBR or A0A3F2Y8S4_DEKBR | -
isoamyl alcohol transport | isoamylol [cytoplasm] -> isoamylol [extracellular] | several | - | - | -
isoamyl alcohol transport (reversible) | isoamylol [extracellular] -> isoamylol [cytoplasm] | several | - | - | -
isoamyl alcohol transport | isoamylol [cytoplasm] -> isoamylol [mitochondrion] | several | - | - | -
isoamyl alcohol transport (reversible) | isoamylol [mitochondrion] -> isoamylol [cytoplasm] | several | - | - | -
isobutyl acetate-hydrolyzing esterase | H2O + isobutyl acetate -> acetate + H+ + isobutanol | cytoplasm | 3.1.-.- | Dekkera_bruxellensis@Seq_1767 or A0A3F2YAB1_DEKBR or A0A3F2Y8S4_DEKBR | -
isobutyl alcohol transport | isobutanol [cytoplasm] -> isobutanol [extracellular] | several | - | - | -
isobutyl alcohol transport (reversible) | isobutanol [extracellular] -> isobutanol [cytoplasm] | several | - | - | -
isobutyl alcohol transport | isobutanol [cytoplasm] -> isobutanol [mitochondrion] | several | - | - | -
isobutyl alcohol transport (reversible) | isobutanol [mitochondrion] -> isobutanol [cytoplasm] | several | - | - | -
NADH dehydrogenase, cytosolic/mitochondrial | H+ [cytoplasm] + NADH [cytoplasm] + ubiquinone-6 [mitochondrion] -> NAD [cytoplasm] + ubiquinol-6 [mitochondrion] | several | 1.6.5.9 | Dekkera_bruxellensis@Seq_3938 | -
nucleoside diphosphatase | H2O + UDP -> H+ + phosphate + UMP | Golgi | 3.6.1.42 | A0A3F2Y253_DEKBR | -
UMP transport (reversible) | UMP [Golgi] -> UMP [cytoplasm] | several | - | - | -
UMP transport | UMP [cytoplasm] -> UMP [nucleus] | several | - | - | -
UMP transport (reversible) | UMP [nucleus] -> UMP [cytoplasm] | several | - | - | -
RNA pseudoreaction | 0.0445348 AMP + 0.0432762 CMP + 0.0445348 GMP + 0.0579921 UMP -> RNA | cytoplasm | - | - | -
UMP transport | UMP [cytoplasm] -> UMP [Golgi] | several | - | - | -
UMP transport | UMP [cytoplasm] -> UMP [endoplasmic reticulum] | several | - | - | -
UDP-N-acetyl-D-glucosamine:dolichyl-phosphate N-acetyl-D-glucosamine phosphotransferase (reversible) | N-Acetyl-D-glucosaminyldiphosphodolichol + UMP -> dolichyl phosphate + UDP-N-acetyl-alpha-D-glucosamine | endoplasmic reticulum | 2.7.8.15 | A0A3F2XW70_DEKBR | -
UDP-N-acetyl-D-glucosamine:dolichyl-phosphate N-acetyl-D-glucosamine phosphotransferase | dolichyl phosphate + UDP-N-acetyl-alpha-D-glucosamine -> N-Acetyl-D-glucosaminyldiphosphodolichol + UMP | endoplasmic reticulum | 2.7.8.15 | A0A3F2XW70_DEKBR | -
UDP-N-acetylglucosamine transferase subunit ALG14 (Asparagine-linked glycosylation protein 14) | UDP-N-acetyl-alpha-D-glucosamine + N-Acetyl-D-glucosaminyldiphosphodolichol -> H+ + UDP + N,N'-Chitobiosyldiphosphodolichol | endoplasmic reticulum | 2.4.1.141 | Dekkera_bruxellensis@Seq_2230 and Dekkera_bruxellensis@Seq_470 | -
UDP-N-acetylglucosamine transferase subunit ALG14 (Asparagine-linked glycosylation protein 14) (reversible) | H+ + UDP + N,N'-Chitobiosyldiphosphodolichol -> UDP-N-acetyl-alpha-D-glucosamine + N-Acetyl-D-glucosaminyldiphosphodolichol | endoplasmic reticulum | 2.4.1.141 | Dekkera_bruxellensis@Seq_2230 and Dekkera_bruxellensis@Seq_470 | -
Phosphatidylinositol N-acetylglucosaminyltransferase subunit GPI19 (GPI-GlcNAc transferase complex subunit GPI19) (GPI-GnT subunit GPI19) (EC 2.4.1.198) | UDP-N-acetyl-alpha-D-glucosamine + 1-phosphatidyl-1D-myo-inositol -> H+ + UDP + G00143 | endoplasmic reticulum | 2.4.1.198 | Dekkera_bruxellensis@Seq_3142 and A0A3F2Y5M2_DEKBR and Dekkera_bruxellensis@Seq_4334 and A0A3F2Y5U5_DEKBR | -